Lipopolysaccharide biosynthesis in Candidatus Jidaibacter acanthamoebae

Class: Bacterial outer membrane biogenesis. Proteins placed by automatic annotation (unreviewed entries).

Member: 3-deoxy-8-phosphooctulonate synthase (EC 2.5.1.55). Genes: kdsA_2 (NF27_EY01500, A0A0C1QHR7)
  D-arabinose 5-phosphate + phosphoenolpyruvate + H2O = 3-deoxy-alpha-D-manno-2-octulosonate-8-phosphate + phosphate [RHEA:14053]
